RNA processing > RNA surveillance > exosome complex > EXO9 core complex > component MTR3/RRP41L
Erigeron canadensis, MapMan bin assignment (PLAZA 5.0)

Identifier: 16.4.1.1.9
Parent bin: RNA processing > RNA surveillance > exosome complex > EXO9 core complex

Genes assigned to this bin (1):
- ECA238G0155
